Gluconeogenesis in Mucilaginibacter xinganensis

Class: Carbohydrate biosynthesis. Proteins placed by automatic annotation (unreviewed entries).

Member: pyruvate, water dikinase (EC 2.7.9.2). Genes: MuYL_2879 (A0A223NY66)
  pyruvate + ATP + H2O = phosphoenolpyruvate + AMP + phosphate + 2 H(+) [RHEA:11364]
Member: glucose-6-phosphate isomerase (EC 5.3.1.9). Genes: pgi (MuYL_0568, A0A223NSI6)
  alpha-D-glucose 6-phosphate = beta-D-fructose 6-phosphate [RHEA:11816]
Member: triose-phosphate isomerase (EC 5.3.1.1). Genes: tpiA (MuYL_3422, A0A223NZK0)
  D-glyceraldehyde 3-phosphate = dihydroxyacetone phosphate [RHEA:18585]
Member: phosphoenolpyruvate carboxykinase (ATP) (EC 4.1.1.49). Genes: pckA (MuYL_4225, A0A223P258)
  oxaloacetate + ATP = phosphoenolpyruvate + ADP + CO2 [RHEA:18617]
